Cell cycle organisation > DNA replication > elongation > DNA-tracking platform > PCNA sliding clamp loader complex > component RFC4
Actinidia chinensis, MapMan bin assignment (PLAZA 5.0)

Identifier: 13.2.3.4.2.4
Parent bin: Cell cycle organisation > DNA replication > elongation > DNA-tracking platform > PCNA sliding clamp loader complex

Genes assigned to this bin (1):
- Actinidia15224
